A KEGG organism pathway
Organism: Listeria welshimeri (Prokaryotes > Bacteria > Bacilli > Listeria)
The steps and any description are KEGG's general ones. This genome's genes are matched to them by orthology.

## Genes
secDF (lwe1540): protein-export membrane protein SecDF [K12257]
secE (lwe0208): preprotein translocase, SecE subunit [K03073]
secG (lwe2399): preprotein translocase SecG subunit [K03075]
secY (lwe2562): preprotein translocase, SecY subunit [K03076]
lwe1542: conserved hypothetical protein [K03210]
lwe1395: oxaA/SpoIIIJ family membrane protein [K03217]
lwe2777: SpoJ protein [K03217]
secA-2 (lwe0550): preprotein translocase, SecA2 subunit, putative [K03070; EC 7.4.2.8]
secA (lwe2458): preprotein translocase SecA subunit [K03070; EC 7.4.2.8]
ftsY (lwe1822): cell division ABC transporter, substrate-binding protein FtsY [K03110]
ffh (lwe1820): signal recognition particle protein [K03106; EC 3.6.5.4]

This pathway is Bacterial secretion system - Listeria welshimeri.
KEGG pathway lwe03070
Class: Environmental Information Processing > Membrane transport

Gram-negative bacteria secrete a wide range of proteins whose functions include biogenesis of organelles, such as pilli and flagella, nutrient acquisition, virulence, and efflux of drugs and other toxins. Six distinct secretion systems have been shown to mediate protein export through the inner and outer membranes of Gram-negative bacteria. These pathways are highly conserved throughout the Gram-negative bacterial species. In Gram-positive bacteria, secreted proteins are commonly translocated across the single membrane by the Sec pathway or the two-arginine (Tat) pathway.
